Guanine degradation in Thauera phenylacetica B4P

Class: Purine metabolism. Proteins placed by automatic annotation (unreviewed entries).

Sub-pathway: xanthine from guanine
Step 1 of 1: guanine deaminase (EC 3.5.4.3). Genes: C667_13085 (N6ZWW2)
  guanine + H2O + H(+) = xanthine + NH4(+) [RHEA:14665]
